Clusters of the STRING functional association network
Organism: Cajanus cajan

Mixed, incl. Phytolongin, and Regulation of nematode larval development: KK1_026742, KK1_015143, KK1_015252, KK1_006472, KK1_007183
Mostly uncharacterized, incl. Protein LITTLE ZIPPER, and Terpene synthase family, metal binding domain: KK1_048090, KK1_047784, KK1_045797, KK1_045507, KK1_042442, KK1_042144, KK1_041225, KK1_039214, KK1_037531, KK1_036210, KK1_036033, KK1_035033, KK1_017464, KK1_034132, KK1_033159, KK1_033173, KK1_032838, KK1_032094, KK1_030958, KK1_027654, KK1_026731, KK1_026754, KK1_026220, KK1_025299, KK1_024786, KK1_000139, KK1_000993, KK1_013862, KK1_014009, KK1_014002, KK1_014470, KK1_014480, KK1_016532, KK1_016578, KK1_016956, KK1_017465, KK1_017664, KK1_017767, KK1_018871, KK1_018880, KK1_011545, KK1_011876, KK1_012906, KK1_013374, KK1_021749, KK1_021874, KK1_008364, KK1_009813, KK1_010051, KK1_010356, KK1_010479, KK1_010503, KK1_005054, KK1_005743, KK1_008025, KK1_019862, KK1_021036, KK1_021425, KK1_050603, KK1_050245
Mostly uncharacterized, incl. Protein LITTLE ZIPPER, and Terpene synthase family, metal binding domain: KK1_048090, KK1_047784, KK1_045797, KK1_045507, KK1_042442, KK1_042144, KK1_039214, KK1_037531, KK1_036033, KK1_035033, KK1_017464, KK1_034132, KK1_033159, KK1_033173, KK1_032838, KK1_032094, KK1_030958, KK1_027654, KK1_026754, KK1_026220, KK1_025299, KK1_024786, KK1_000139, KK1_013862, KK1_014009, KK1_014002, KK1_014470, KK1_014480, KK1_016578, KK1_016956, KK1_017465, KK1_017664, KK1_018871, KK1_018880, KK1_011545, KK1_011876, KK1_012906, KK1_013374, KK1_021749, KK1_021874, KK1_008364, KK1_009813, KK1_010051, KK1_010356, KK1_010479, KK1_010503, KK1_005054, KK1_005743, KK1_008025, KK1_019862, KK1_021036, KK1_021425, KK1_050603, KK1_050245
Mostly uncharacterized, incl. Protein LITTLE ZIPPER, and Aluminum-activated malate transporter: KK1_048090, KK1_047784, KK1_045797, KK1_045507, KK1_042442, KK1_042144, KK1_039214, KK1_037531, KK1_036033, KK1_035033, KK1_017464, KK1_034132, KK1_033159, KK1_032838, KK1_032094, KK1_027654, KK1_026220, KK1_025299, KK1_024786, KK1_013862, KK1_014009, KK1_014470, KK1_014480, KK1_016578, KK1_016956, KK1_017465, KK1_017664, KK1_018871, KK1_018880, KK1_011545, KK1_013374, KK1_021749, KK1_021874, KK1_008364, KK1_009813, KK1_010051, KK1_010356, KK1_010479, KK1_010503, KK1_005054, KK1_008025, KK1_019862, KK1_021036, KK1_021425, KK1_050603, KK1_050245
Mostly uncharacterized, incl. Protein LITTLE ZIPPER, and Protein BIC: KK1_048090, KK1_047784, KK1_045797, KK1_045507, KK1_042442, KK1_042144, KK1_039214, KK1_037531, KK1_036033, KK1_035033, KK1_017464, KK1_034132, KK1_032838, KK1_032094, KK1_027654, KK1_025299, KK1_013862, KK1_014009, KK1_014470, KK1_014480, KK1_016578, KK1_016956, KK1_017465, KK1_017664, KK1_018871, KK1_018880, KK1_011545, KK1_021749, KK1_021874, KK1_008364, KK1_009813, KK1_010051, KK1_010356, KK1_010479, KK1_005054, KK1_008025, KK1_019862, KK1_021036, KK1_021425, KK1_050603, KK1_050245
Mostly uncharacterized, incl. Protein LITTLE ZIPPER, and Protein BIC: KK1_045797, KK1_045507, KK1_042442, KK1_042144, KK1_039214, KK1_037531, KK1_036033, KK1_035033, KK1_017464, KK1_034132, KK1_032838, KK1_032094, KK1_027654, KK1_025299, KK1_014009, KK1_014470, KK1_014480, KK1_016578, KK1_016956, KK1_017465, KK1_017664, KK1_018871, KK1_018880, KK1_021749, KK1_021874, KK1_008364, KK1_009813, KK1_010051, KK1_010356, KK1_005054, KK1_008025, KK1_019862, KK1_021425, KK1_050603, KK1_050245
Mostly uncharacterized, incl. Negative regulation of DNA-binding transcription factor activity, and Sucrose-phosphate synthase activity: KK1_045797, KK1_045507, KK1_042442, KK1_042144, KK1_039214, KK1_037531, KK1_036033, KK1_035033, KK1_032094, KK1_027654, KK1_025299, KK1_014470, KK1_014480, KK1_017465, KK1_017664, KK1_018880, KK1_021749, KK1_021874, KK1_008364, KK1_010051, KK1_005054, KK1_021425, KK1_050603
Mixed, incl. Negative regulation of DNA-binding transcription factor activity, and Sucrose-phosphate synthase activity: KK1_045507, KK1_042144, KK1_039214, KK1_037531, KK1_036033, KK1_035033, KK1_025299, KK1_014470, KK1_014480, KK1_017465, KK1_017664, KK1_018880, KK1_021749, KK1_021874, KK1_050603
Mixed, incl. Negative regulation of DNA-binding transcription factor activity, and Sucrose-phosphate synthase activity: KK1_045507, KK1_042144, KK1_039214, KK1_037531, KK1_036033, KK1_035033, KK1_014480, KK1_017465, KK1_021874, KK1_050603
Mixed, incl. Protein LITTLE ZIPPER, and Regulation of cellular defense response: KK1_037531, KK1_036033, KK1_014480, KK1_017465, KK1_021874
Mixed, incl. Late embryogenesis abundant protein, and Aluminium activated malate transporter: KK1_045797, KK1_042442, KK1_027654, KK1_008364, KK1_010051, KK1_005054
Mixed, incl. Protein JASON, and Terpene synthase family, metal binding domain: KK1_032838, KK1_014009, KK1_016578, KK1_016956, KK1_009813, KK1_050245
Mixed, incl. VASCULAR-RELATED UNKNOWN PROTEIN, and U1-like zinc finger: KK1_041842, KK1_018171, KK1_019331, KK1_013379, KK1_020262
Mixed, incl. Aluminum-activated malate transporter, and Bet v I/Major latex protein: KK1_047420, KK1_046810, KK1_043570, KK1_040106, KK1_039325, KK1_037369, KK1_035191, KK1_032837, KK1_027980, KK1_001472, KK1_004434, KK1_014939, KK1_015053, KK1_016511, KK1_017098, KK1_019047, KK1_019146, KK1_012680, KK1_009451, KK1_005490, KK1_006165, KK1_008209, KK1_020562, KK1_020563, KK1_021035, KK1_021125, KK1_050022
Mixed, incl. Bet v I/Major latex protein, and Phytocyanin domain: KK1_047420, KK1_046810, KK1_043570, KK1_040106, KK1_039325, KK1_037369, KK1_035191, KK1_032837, KK1_001472, KK1_004434, KK1_015053, KK1_016511, KK1_019047, KK1_019146, KK1_009451, KK1_005490, KK1_006165, KK1_020562, KK1_020563, KK1_021035, KK1_021125, KK1_050022
Mostly uncharacterized, incl. Oleosin, and Pathogenesis-related protein Bet v I family: KK1_047420, KK1_046810, KK1_043570, KK1_039325, KK1_037369, KK1_035191, KK1_032837, KK1_004434, KK1_015053, KK1_016511, KK1_019146, KK1_009451, KK1_006165, KK1_020562, KK1_021035, KK1_021125
Mixed, incl. Oleosin, and Pathogenesis-related protein Bet v I family: KK1_047420, KK1_043570, KK1_037369, KK1_035191, KK1_016511, KK1_019146, KK1_009451, KK1_006165, KK1_021035, KK1_021125
Mixed, incl. Oleosin, and Protein of unknown function DUF1191: KK1_037369, KK1_035191, KK1_019146, KK1_009451, KK1_006165
Exosome (RNase complex), and rRNA-processing arch domain: KK1_047058, KK1_041601, KK1_040677, KK1_039263, KK1_035204, KK1_034293, KK1_033930, KK1_030169, KK1_030045, KK1_026772, KK1_026769, KK1_026771, KK1_025390, KK1_018524, KK1_019016, KK1_019460, KK1_011515, KK1_012045, KK1_012209, KK1_023873, KK1_023891, KK1_022175, KK1_009305, KK1_009893, KK1_011160, KK1_004951, KK1_007201
Mixed, incl. Protein of unknown function DUF1262, and Protein LAZY1: KK1_045463, KK1_043441, KK1_040920, KK1_030913, KK1_027409, KK1_027282, KK1_000323, KK1_000442, KK1_000737, KK1_001326, KK1_001923, KK1_013970, KK1_015733, KK1_015739, KK1_011856, KK1_012840, KK1_013339, KK1_010434, KK1_004706, KK1_008266
Mixed, incl. Protein LAZY1, and Protein of unknown function DUF1262: KK1_043441, KK1_027409, KK1_027282, KK1_000323, KK1_000442, KK1_015733, KK1_011856, KK1_012840, KK1_013339, KK1_004706, KK1_008266
Mixed, incl. Protein LAZY1, and SRC2/BAP, C2 domain: KK1_043441, KK1_027409, KK1_027282, KK1_000323, KK1_013339, KK1_004706
Mixed, incl. Protein of unknown function DUF1262, and Leucine Rich Repeat: KK1_045463, KK1_000737, KK1_001326, KK1_015739, KK1_010434
Exosome (RNase complex): KK1_047058, KK1_041601, KK1_040677, KK1_039263, KK1_035204, KK1_034293, KK1_033930, KK1_030169, KK1_030045, KK1_026772, KK1_025390, KK1_018524, KK1_019016, KK1_011515, KK1_012045, KK1_023873, KK1_023891, KK1_022175, KK1_009305, KK1_009893, KK1_004951, KK1_007201
Mostly uncharacterized, incl. Late embryogenesis abundant protein, and ASX, DEUBAD domain: KK1_041726, KK1_032307, KK1_027497, KK1_027216, KK1_026753, KK1_024775, KK1_003053, KK1_015032, KK1_018730, KK1_012402, KK1_013452, KK1_010187, KK1_011133, KK1_008043, KK1_019820, KK1_020744, KK1_021131, KK1_049678
Mixed, incl. Late embryogenesis abundant protein, and Peptidase of plants and bacteria: KK1_041726, KK1_027216, KK1_026753, KK1_003053, KK1_015032, KK1_012402, KK1_010187, KK1_011133, KK1_008043, KK1_020744, KK1_021131, KK1_049678
Mixed, incl. Late embryogenesis abundant protein, and Peptidase of plants and bacteria: KK1_027216, KK1_003053, KK1_015032, KK1_012402, KK1_011133, KK1_008043, KK1_049678
Nuclear exosome (RNase complex), and Exosome-associated factor Rrp47/DNA strand repair C1D: KK1_047058, KK1_040677, KK1_039263, KK1_035204, KK1_034293, KK1_030169, KK1_026772, KK1_025390, KK1_018524, KK1_019016, KK1_011515, KK1_012045, KK1_023891, KK1_022175, KK1_009305, KK1_009893, KK1_007201
Mixed, incl. ASX, DEUBAD domain, and UBA-like domain DUF1421: KK1_032307, KK1_027497, KK1_024775, KK1_018730, KK1_013452, KK1_019820
Mixed, incl. Uncharacterized protein At5g65660-like, and Uncharacterized protein At3g17950-like: KK1_047231, KK1_041350, KK1_039517, KK1_034972, KK1_032191, KK1_030327, KK1_027481, KK1_026946, KK1_000257, KK1_013796, KK1_013856, KK1_015289, KK1_010013, KK1_049004
Mixed, incl. Domain of unknown function (DUF4408), and Pathogenesis-related protein Bet v 1 family: KK1_047231, KK1_039517, KK1_027481, KK1_000257, KK1_013856
tRNA surveillance, and Dis3-like cold-shock domain 2: KK1_047058, KK1_040677, KK1_039263, KK1_035204, KK1_025390, KK1_019016, KK1_011515, KK1_012045, KK1_009893, KK1_007201
Mixed, incl. Uncharacterized protein At5g65660-like, and Uncharacterized protein At3g17950-like: KK1_041350, KK1_034972, KK1_032191, KK1_030327, KK1_015289, KK1_010013
Mixed, incl. F-box associated interaction domain, and B3 DNA binding domain: KK1_047792, KK1_047230, KK1_047298, KK1_045276, KK1_044000, KK1_044056, KK1_044001, KK1_043524, KK1_043377, KK1_041833, KK1_041031, KK1_039892, KK1_038791, KK1_038089, KK1_036215, KK1_035749, KK1_034795, KK1_034648, KK1_034413, KK1_032675, KK1_032443, KK1_030537, KK1_029349, KK1_028857, KK1_028476, KK1_026244, KK1_001596, KK1_002618, KK1_002984, KK1_004392, KK1_004467, KK1_014276, KK1_014873, KK1_014870, KK1_015736, KK1_016332, KK1_019127, KK1_021547, KK1_022225, KK1_022566, KK1_008655, KK1_008733, KK1_008921, KK1_009982, KK1_010406, KK1_010921, KK1_011316, KK1_005778, KK1_006731, KK1_007856, KK1_007970, KK1_008149, KK1_020098, KK1_021316, KK1_021330, KK1_021366, KK1_021392, KK1_048870
Mixed, incl. F-box associated interaction domain, and B3 DNA binding domain: KK1_047792, KK1_047230, KK1_047298, KK1_045276, KK1_044000, KK1_044056, KK1_044001, KK1_043524, KK1_043377, KK1_041833, KK1_041031, KK1_039892, KK1_038791, KK1_038089, KK1_036215, KK1_035749, KK1_034795, KK1_034648, KK1_034413, KK1_029349, KK1_028857, KK1_028476, KK1_026244, KK1_001596, KK1_002618, KK1_004392, KK1_004467, KK1_014276, KK1_014873, KK1_014870, KK1_015736, KK1_016332, KK1_019127, KK1_021547, KK1_022225, KK1_008655, KK1_008733, KK1_008921, KK1_009982, KK1_010406, KK1_011316, KK1_005778, KK1_006731, KK1_007856, KK1_007970, KK1_020098, KK1_021316, KK1_021330, KK1_021366, KK1_021392, KK1_048870
Mixed, incl. F-box associated interaction domain, and B3 DNA binding domain: KK1_047792, KK1_047230, KK1_045276, KK1_044000, KK1_044001, KK1_043524, KK1_043377, KK1_041833, KK1_038791, KK1_038089, KK1_036215, KK1_035749, KK1_034648, KK1_034413, KK1_029349, KK1_028857, KK1_026244, KK1_001596, KK1_004392, KK1_004467, KK1_014276, KK1_014870, KK1_015736, KK1_016332, KK1_019127, KK1_021547, KK1_008655, KK1_008733, KK1_008921, KK1_009982, KK1_010406, KK1_011316, KK1_005778, KK1_006731, KK1_007856, KK1_007970, KK1_020098, KK1_021330, KK1_021366, KK1_048870
Mixed, incl. F-box associated interaction domain, and B3 DNA binding domain: KK1_047230, KK1_045276, KK1_044000, KK1_044001, KK1_043377, KK1_041833, KK1_038791, KK1_038089, KK1_036215, KK1_034648, KK1_034413, KK1_029349, KK1_026244, KK1_004392, KK1_004467, KK1_014276, KK1_016332, KK1_019127, KK1_021547, KK1_008733, KK1_008921, KK1_009982, KK1_010406, KK1_011316, KK1_006731, KK1_007970, KK1_020098, KK1_021330, KK1_021366, KK1_048870
Mostly uncharacterized, incl. BLOC-1-related complex subunit 8, and Negative regulation of DNA-templated transcription, initiation: KK1_047230, KK1_045276, KK1_044000, KK1_041833, KK1_034413, KK1_029349, KK1_026244, KK1_004392, KK1_016332, KK1_019127, KK1_021547, KK1_008733, KK1_008921, KK1_009982, KK1_007970, KK1_021330, KK1_021366
Mostly uncharacterized, incl. BLOC-1-related complex subunit 8, and Negative regulation of DNA-templated transcription, initiation: KK1_047230, KK1_045276, KK1_044000, KK1_041833, KK1_029349, KK1_026244, KK1_016332, KK1_019127, KK1_008733, KK1_009982, KK1_007970, KK1_021366
Mixed, incl. Negative regulation of DNA-templated transcription, initiation, and Pla a 1-like: KK1_047230, KK1_044000, KK1_041833, KK1_016332, KK1_008733, KK1_021366
